Pathway: arginine and proline metabolic pathway
Species: Chlorocebus sabaeus
Database: Rat Genome Database Pathway Ontology annotations
Description: Those metabolic reactions involved in the synthesis, utilization and/or degradation of arginine - an essential amino acid - and proline - an amino acid that can play important roles in protein secondary structure.
Identifier: PW:0000050
Parent terms: is a amino acid metabolic pathway (KEGG)
Evidence codes: ISO sequence orthology

Genes annotated directly: ISO from SMPDB (20):
ALDH4A1 ARG1 ASL ASS1 CKB CPS1 DAO EPRS1 GAMT GATM GLUD1 GOT1 NOS1 OAT OTC P4HA3 PRODH PYCR2 RARS2 SLC25A15
